One subsystem of EMBL GEMs Thiothrix eikelboomii ATCC 49788, a genome-scale metabolic model of Thiothrix eikelboomii ATCC 49788: 20 reactions and 27 genes.
The model file names no subsystems; reactions are grouped by the subsystem or pathway that their identifiers have in BiGG, VMH, KEGG or MetaCyc, so a group may be only a fragment of its pathway.

1. 3-deoxy-D-arabino-heptulosonate 7-phosphate synthetase, EC 2.5.1.54
   D-Erythrose 4-phosphate + H2O + Phosphoenolpyruvate -> 2-Dehydro-3-deoxy-D-arabino-heptonate 7-phosphate + Phosphate  (cytosol)
   Genes: WP_078921873.1 or WP_078923138.1

2. 3-dehydroquinate synthase, EC 4.2.3.4
   2-Dehydro-3-deoxy-D-arabino-heptonate 7-phosphate -> 3-Dehydroquinate + Phosphate  (cytosol)
   Genes: WP_078921209.1 or WP_078924025.1

3. 3-dehydroquinate dehydratase, irreversible, EC 4.2.1.10
   3-Dehydroquinate -> 3-Dehydroshikimate + H2O  (cytosol)
   Genes: WP_078921308.1

4. Shikimate dehydrogenase, EC 1.1.1.282
   3-Dehydroshikimate + H+ + NADPH <-> NADP+ + Shikimate  (cytosol)
   Genes: WP_078921312.1 or WP_078921778.1

5. Shikimate kinase, EC 2.7.1.71
   ATP + Shikimate -> ADP + H+ + Shikimate 5-phosphate  (cytosol)
   Genes: WP_078921209.1 or WP_078924024.1

6. 3-phosphoshikimate 1-carboxyvinyltransferase, EC 2.5.1.19
   Phosphoenolpyruvate + Shikimate 5-phosphate <-> 5-O-(1-Carboxyvinyl)-3-phosphoshikimate + Phosphate  (cytosol)
   Genes: WP_078921278.1

7. Chorismate synthase, EC 4.2.3.5
   5-O-(1-Carboxyvinyl)-3-phosphoshikimate -> Chorismate + Phosphate  (cytosol)
   Genes: WP_078921460.1

8. Anthranilate synthase, EC 4.1.3.27
   Chorismate + L-Glutamine -> Anthranilate + L-Glutamate + H+ + Pyruvate  (cytosol)
   Genes: WP_078922290.1 or (WP_078922840.1 and WP_078922842.1)

9. Anthranilate phosphoribosyltransferase, EC 2.4.2.18
   Anthranilate + 5-Phospho-alpha-D-ribose 1-diphosphate -> Diphosphate + N-(5-Phospho-D-ribosyl)anthranilate  (cytosol)
   Genes: WP_078922290.1 or WP_078922385.1

10. Phosphoribosylanthranilate isomerase (irreversible), EC 5.3.1.24
   N-(5-Phospho-D-ribosyl)anthranilate -> 1-(2-Carboxyphenylamino)-1-deoxy-D-ribulose 5-phosphate  (cytosol)
   Genes: WP_078922541.1

11. Indole-3-glycerol-phosphate synthase, EC 4.1.1.48
   1-(2-Carboxyphenylamino)-1-deoxy-D-ribulose 5-phosphate + H+ -> C'-(3-Indolyl)-glycerol 3-phosphate + CO2 + H2O  (cytosol)
   Genes: WP_078922386.1

12. Tryptophan synthase (indoleglycerol phosphate), EC 4.2.1.20
   C'-(3-Indolyl)-glycerol 3-phosphate + L-Serine -> Glyceraldehyde 3-phosphate + H2O + L-Tryptophan  (cytosol)
   Genes: (WP_078921249.1 and WP_078922496.1) or (WP_078922496.1 and WP_078922497.1)

13. Tryptophan synthase (indoleglycerol phosphate), EC 4.2.1.20
   C'-(3-Indolyl)-glycerol 3-phosphate -> Glyceraldehyde 3-phosphate + Indole  (cytosol)
   Genes: WP_078922496.1

14. Tryptophan synthase (indole), EC 4.2.1.20
   Indole + L-Serine -> H2O + L-Tryptophan  (cytosol)
   Genes: WP_078922497.1

15. Phenylalanine transaminase, EC 2.6.1.9
   2-Oxoglutarate + L-Phenylalanine <-> L-Glutamate + Phenylpyruvate  (cytosol)
   Genes: WP_078921068.1 or WP_078921276.1 or WP_078922179.1 or WP_078922975.1 or WP_078923497.1 or WP_078923736.1

16. Tyrosine transaminase, EC 2.6.1.1, 2.6.1.5, 2.6.1.57
   2-Oxoglutarate + L-Tyrosine <-> 3-(4-Hydroxyphenyl)pyruvate + L-Glutamate  (cytosol)
   Genes: WP_078921276.1 or WP_078922179.1 or WP_078922975.1 or WP_078923497.1 or WP_078923736.1

17. Indolepyruvate ferredoxin oxidoreductase (hydroxyphenylpyvurate)
   3-(4-Hydroxyphenyl)pyruvate + CoA + Ferredoxin (oxidized form 4:2) <-> CO2 + H+ + 4 Hydroxyphenylacetyl CoA C29H42N7O18P3S + Ferredoxin (reduced form 4:2)  (cytosol)

18. Chorismate mutase, EC 5.4.99.5
   Chorismate -> Prephenate  (cytosol)
   Genes: WP_078923134.1

19. Prephenate dehydrogenase, EC 1.3.1.12
   NAD+ + Prephenate -> 3-(4-Hydroxyphenyl)pyruvate + CO2 + NADH  (cytosol)
   Genes: WP_078921277.1 or WP_078921278.1

20. Prephenate dehydratase, EC 4.2.1.91
   H+ + Prephenate -> CO2 + H2O + Phenylpyruvate  (cytosol)
   Genes: WP_078923134.1

Subsystem: Tyrosine, Tryptophan, and Phenylalanine Metabolism